Organism: Pseudoduganella lurida. Proteins placed by automatic annotation (unreviewed entries).

Sub-pathway: 7,8-dihydrofolate from 2-amino-4-hydroxy-6-hydroxymethyl-7,8-dihydropteridine diphosphate and 4-aminobenzoate
Step 1 of 2: dihydropteroate synthase (EC 2.5.1.15). Genes: IP91_00989 (A0A562RLK6)
  (7,8-dihydropterin-6-yl)methyl diphosphate + 4-aminobenzoate = 7,8-dihydropteroate + diphosphate [RHEA:19949]
Step 2 of 2: tetrahydrofolate synthase (EC 6.3.2.17); dihydrofolate synthase (EC 6.3.2.12). Genes: IP91_04332 (A0A562R067)
  (6S)-5,6,7,8-tetrahydrofolyl-(gamma-L-Glu)(n) + L-glutamate + ATP = (6S)-5,6,7,8-tetrahydrofolyl-(gamma-L-Glu)(n+1) + ADP + phosphate + H(+) [RHEA:10580]
  7,8-dihydropteroate + L-glutamate + ATP = 7,8-dihydrofolate + ADP + phosphate + H(+) [RHEA:23584]
  10-formyltetrahydrofolyl-(gamma-L-Glu)(n) + L-glutamate + ATP = 10-formyltetrahydrofolyl-(gamma-L-Glu)(n+1) + ADP + phosphate + H(+) [RHEA:51904]
  (6R)-5,10-methylenetetrahydrofolyl-(gamma-L-Glu)(n) + L-glutamate + ATP = (6R)-5,10-methylenetetrahydrofolyl-(gamma-L-Glu)(n+1) + ADP + phosphate + H(+) [RHEA:51912]

Sub-pathway: 5,6,7,8-tetrahydrofolate from 7,8-dihydrofolate
Step 1 of 1: dihydrofolate reductase (EC 1.5.1.3). Genes: IP91_00413 (A0A562RJV8)
  (6S)-5,6,7,8-tetrahydrofolate + NADP(+) = 7,8-dihydrofolate + NADPH + H(+) [RHEA:15009]

Not placed at a step:
Other members. Genes: IP91_01911 (A0A562RCD5)

Pathway: tetrahydrofolate biosynthesis (cofactor biosynthesis) in Pseudoduganella lurida.
